Organism: Actinidia chinensis
Source: MapMan bin assignment (PLAZA 5.0)

Genes assigned to this bin (3):
- Actinidia11583
- Actinidia19601
- Actinidia29646

MapMan bin: RNA processing > RNA 3'-end processing > mRNA polyadenylation > Cleavage and Polyadenylation Specificity Factor (CPSF) complex > component Symplekin/Pta1
Identifier: 16.3.1.2.9
Parent bin: RNA processing > RNA 3'-end processing > mRNA polyadenylation > Cleavage and Polyadenylation Specificity Factor (CPSF) complex
